Carbapenem biosynthesis - Marinobacter adhaerens
KEGG pathway mad00332
Organism: Marinobacter adhaerens (Prokaryotes > Bacteria > other Gammaproteobacteria > Marinobacter)
The steps and any description are KEGG's general ones. This genome's genes are matched to them by orthology.
Class: Metabolism > Biosynthesis of other secondary metabolites

Carbapenems are broad-spectrum beta-lactam antibiotics, which are often considered as the antibiotics of last resort. A naturally occurring carbapenem, thienamycin, was first discovered in Streptomyces cattleya. This diagram shows how a simple carbapenem, carbapenem-3-carboxylate, is synthesized from malonyl-CoA and pyrroline-5-carboxylate. For structurally complex carbapenems, such as thienamycin, olivanic acid, epi-thienamycin and carbapenems of the OA-6129 group, uncertainty remains about the mechanism and timing for the inversion of the C-5 carbapenam bridgehead, the desaturation of the C-2/C-3 bond and the attachment of the C-2 and C-6 side chains.

Reactions
- L-Glutamate => L-Glutamyl 5-phosphate. ATP + L-Glutamate <=> ADP + L-Glutamyl 5-phosphate (R00239, EC 2.7.2.11). Catalysed by glutamate 5-kinase: HP15_508.
- L-Glutamyl 5-phosphate => L-Glutamate 5-semialdehyde. L-Glutamate 5-semialdehyde + Orthophosphate + NADP+ <=> L-Glutamyl 5-phosphate + NADPH + H+ (R03313, EC 1.2.1.41). Catalysed by glutamate-5-semialdehyde dehydrogenase: proA (HP15_601).
